A KEGG organism pathway
Organism: Castellaniella ginsengisoli (Prokaryotes > Bacteria > Betaproteobacteria > Castellaniella)
Genes are placed on KEGG's reference pathway by orthology. The organism may not use every step.

[Interactions and regulation (reference wiring, genes placed by orthology)]
- ABRZ00_12420 [acrA] binds ABRZ00_12415 [acrB].
- lpxA activates KDO2-lipid A.

[Genes]
- ABRZ00_07300: N-acetylmuramoyl-L-alanine amidase [K01448; EC 3.5.1.28]
- ABRZ00_08780: N-acetylmuramoyl-L-alanine amidase [K01448; EC 3.5.1.28]
- ABRZ00_01950: DegQ family serine endoprotease [K04771; EC 3.4.21.107]
- ABRZ00_04800: thiol:disulfide interchange protein DsbA/DsbL [K03673; EC 1.8.4.15]
- ABRZ00_12420: efflux RND transporter periplasmic adaptor subunit [K03585]
- ABRZ00_12415: efflux RND transporter permease subunit [K18138]
- lpxA (ABRZ00_12240): (GenBank) acyl-ACP--UDP-N-acetylglucosamine O-acyltransferase [K00677; EC 2.3.1.129]

The pathway described above: Cationic antimicrobial peptide (CAMP) resistance - Castellaniella ginsengisoli
KEGG pathway cgin01503
Class: Human Diseases > Drug resistance: antimicrobial
